FMN biosynthesis in Amycolatopsis vancoresmycina DSM 44592

Class: Cofactor biosynthesis. Proteins placed by automatic annotation (unreviewed entries).

Sub-pathway: FMN from riboflavin (ATP route)
Step 1 of 1: riboflavin kinase (EC 2.7.1.26); FAD synthase (EC 2.7.7.2). Genes: H480_17992 (R1G6P9)
  riboflavin + ATP = FMN + ADP + H(+) [RHEA:14357]
  FMN + ATP + H(+) = FAD + diphosphate [RHEA:17237]
